# Polycomb repressive complex - Branchiostoma belcheri (Belcher's lancelet)
KEGG pathway bbel03083
Organism: Branchiostoma belcheri (Belcher's lancelet) (Eukaryotes > Animals > other Chordates > Cephalochordates)
Genes are placed on KEGG's reference pathway by orthology. The organism may not use every step.
Class: Genetic Information Processing > Chromosome

Genes
* 109481387: S-phase kinase-associated protein 1 isoform X1 [K03094]
* 109467619: casein kinase II subunit beta [K03115]
* 109482795: LOW QUALITY PROTEIN: protein max-like [K04453]
* 109470755: LOW QUALITY PROTEIN: CREB-binding protein-like [K04498; EC 2.3.1.48]
* 109477248: uncharacterized protein LOC109477248 [K04498; EC 2.3.1.48]
* 109480889: histone deacetylase 1-like isoform X1 [K06067; EC 3.5.1.98]
* 109478510: ubiquitin-conjugating enzyme E2-17 kDa [K06689; EC 2.3.2.23]
* 109481386: ubiquitin-conjugating enzyme E2-17 kDa-like isoform X1 [K06689; EC 2.3.2.23]
* 109488101: ubiquitin carboxyl-terminal hydrolase BAP1-like [K08588; EC 3.4.19.12]
* 109484019: transcriptional repressor protein YY1-like [K09201]
* 109484919: forkhead box protein K1-like isoform X1 [K09404]
* 109487681: UDP-N-acetylglucosamine--peptide N-acetylglucosaminyltransferase 110 kDa subunit-like isoform X1 [K09667; EC 2.4.1.255]
* 109463838: lysine-specific demethylase 2B-like [K10276; EC 1.14.11.27]
* 109480680: uncharacterized protein LOC109480680 [K10276; EC 1.14.11.27]
* 109480681: uncharacterized protein LOC109480681 [K10276; EC 1.14.11.27]
* 109484740: E3 ubiquitin-protein ligase RING2-like isoform X1 [K10695; EC 2.3.2.27]
* 109481134: histone-binding protein RBBP4 isoform X1 [K10752]
* 109467729: histone-lysine N-methyltransferase EZH2-like [K11430; EC 2.1.1.356]
* 109464237: chromobox protein homolog 7-like [K11454]
* 109464244: chromobox protein homolog 2-like [K11455]
* 109464280: chromobox protein homolog 8-like [K11455]
* 109479837: polyhomeotic-like protein 3 isoform X1 [K11457]
* 109478114: polycomb complex protein BMI-1-A-like [K11459]
* 109464605: sex comb on midleg-like protein 2 isoform X1 [K11461]
* 109488056: polycomb protein EED-like [K11462]
* 109474765: polycomb protein suz12-B-like [K11463]
* 109476861: RING1 and YY1-binding protein-like isoform X1 [K11469]
* 109466123: polycomb group RING finger protein 6-like [K11470]
* 109482580: putative Polycomb group protein ASXL2 isoform X1 [K11471]
* 109471298: protein Jumonji-like isoform X1 [K11478]
* 109482643: metal-response element-binding transcription factor 2-like [K11485]
* 109471126: polycomb group RING finger protein 1-like [K11487]
* 109475565: polycomb group RING finger protein 3-like isoform X1 [K11488]
* 109469798: DDB1- and CUL4-associated factor 7-like isoform X1 [K11805]
* 109478084: DDB1- and CUL4-associated factor 7 [K11805]
* 109477764: ubiquitin carboxyl-terminal hydrolase 7-like isoform X1 [K11838; EC 3.4.19.12]
* 109487407: ubiquitin carboxyl-terminal hydrolase 16-like [K11844; EC 3.4.19.12]
* 109478815: pre-rRNA-processing protein IPI1 [K14827]
* 109484732: WD repeat-containing protein 5 [K14963]
* 109468977: host cell factor-like [K14966]
* 109483380: zinc finger protein AEBP2-like [K17452]
* 109464849: autism susceptibility gene 2 protein-like isoform X1 [K23214]
* 109477805: uncharacterized protein LOC109477805 [K23215]
* 109474220: methyl-CpG-binding domain protein 5-like [K23219]
